Organism: Lactuca sativa
Source: MapMan bin assignment (PLAZA 5.0)

Genes assigned to this bin (1):
- Lsat_1_v5_gn_9_98220

MapMan bin: Chromatin organisation > DNA methylation > RNA-independent DNA methylation > BRAT1-BRP1 anti-silencing regulator complex > component BRP1
Identifier: 12.5.2.6.2
Parent bin: Chromatin organisation > DNA methylation > RNA-independent DNA methylation > BRAT1-BRP1 anti-silencing regulator complex
